tRNA modification in Alicyclobacillus acidocaldarius sub acidocaldarius Tc-4-1

Genome GCF_000219875.1 (Bacilli); 35 of 67 orthologous groups present.

- DusA, tRNA-dihydrouridine synthase (COG0042; EC 1.3.1.91): TC41_RS10100 (WP_041695314.1, 328 aa)
  (1) 5,6-dihydrouridine(20) in tRNA + NADP(+) = uridine(20) in tRNA + NADPH + H(+). (2) 5,6-dihydrouridine(20) in tRNA + NAD(+) = uridine(20) in tRNA + NADH + H(+)
- MiaA, tRNA A37 N6-isopentenylltransferase MiaA (COG0324; EC 2.5.1.75): TC41_RS06610 (WP_014464240.1, 333 aa)
  adenosine(37) in tRNA + dimethylallyl diphosphate = N(6)-dimethylallyladenosine(37) in tRNA + diphosphate
- MiaB, tRNA A37 methylthiotransferase MiaB (COG0621; EC 2.8.4.3): TC41_RS06585 (WP_014464235.1, 497 aa), TC41_RS09685 (WP_014464859.1, 471 aa)
  N(6)-dimethylallyladenosine(37) in tRNA + (sulfur carrier)-SH + AH2 + 2 S-adenosyl-L-methionine = 2-methylsulfanyl-N(6)-dimethylallyladenosine(37) in tRNA + (sulfur carrier)-H + 5'-deoxyadenosine + L-methionine + A + S-adenosyl-L-homocysteine + 2 H(+)
- TsaB, tRNA A37 threonylcarbamoyladenosine modification protein TsaB (COG1214): TC41_RS02300 (WP_014463365.1, 237 aa)
- TsaC, tRNA A37 threonylcarbamoyladenosine synthetase subunit TsaC/SUA5/YrdC (COG0009; EC 2.7.7.87): TC41_RS14420 (WP_014465799.1, 360 aa)
  L-threonine + hydrogencarbonate + ATP = L-threonylcarbamoyladenylate + diphosphate + H2O
- TsaD, tRNA A37 threonylcarbamoyltransferase TsaD (COG0533; EC 2.3.1.234): TC41_RS02310 (WP_014463367.1, 347 aa), TC41_RS07775 (WP_041695192.1, 329 aa)
  L-threonylcarbamoyladenylate + adenosine(37) in tRNA = N(6)-L-threonylcarbamoyladenosine(37) in tRNA + AMP + H(+)
- TsaE, tRNA A37 threonylcarbamoyladenosine biosynthesis protein TsaE (COG0802): TC41_RS02295 (WP_014463364.1, 161 aa)
- Trm11, tRNA G10 N-methylase Trm11 (COG1041; EC 2.1.1.214): TC41_RS06605 (WP_014464239.1, 258 aa), TC41_RS12330 (WP_014465401.1, 383 aa)
  guanosine(10) in tRNA + S-adenosyl-L-methionine = N(2)-methylguanosine(10) in tRNA + S-adenosyl-L-homocysteine + H(+)
- TrmB, tRNA G46 N7-methylase TrmB (COG0220; EC 2.1.1.33): TC41_RS04030 (WP_014463732.1, 216 aa)
  guanosine(46) in tRNA + S-adenosyl-L-methionine = N(7)-methylguanosine(46) in tRNA + S-adenosyl-L-homocysteine
- TrmD, tRNA G37 N-methylase TrmD (COG0336; EC 2.1.1.228): TC41_RS05935 (WP_049784341.1, 264 aa)
  guanosine(37) in tRNA + S-adenosyl-L-methionine = N(1)-methylguanosine(37) in tRNA + S-adenosyl-L-homocysteine + H(+)
- MnmA, tRNA U34 2-thiouridine synthase MnmA/TrmU, contains the PP-loop ATPase domain (COG0482; EC 2.8.1.13): TC41_RS04410 (WP_041695699.1, 365 aa)
  S-sulfanyl-L-cysteinyl-[protein] + uridine(34) in tRNA + AH2 + ATP = 2-thiouridine(34) in tRNA + L-cysteinyl-[protein] + A + AMP + diphosphate + H(+)
- MnmE, tRNA U34 5-carboxymethylaminomethyl modifying GTPase MnmE/TrmE (COG0486): TC41_RS15275 (WP_014465978.1, 465 aa)
- MnmG, tRNA U34 5-carboxymethylaminomethyl modifying enzyme MnmG/GidA (COG0445): TC41_RS15270 (WP_041695569.1, 628 aa)
- PcnB, tRNA nucleotidyltransferase/poly(A) polymerase (COG0617; EC 2.7.7.72): TC41_RS07155 (WP_014464350.1, 397 aa)
  a tRNA precursor + 2 CTP + ATP = a tRNA with a 3' CCA end + 3 diphosphate
- QueA, S-adenosylmethionine:tRNA-ribosyltransferase-isomerase (queuine synthetase) (COG0809; EC 2.4.99.17): TC41_RS10240 (WP_041695843.1, 355 aa)
  7-aminomethyl-7-carbaguanosine(34) in tRNA + S-adenosyl-L-methionine = epoxyqueuosine(34) in tRNA + adenine + L-methionine + 2 H(+)
- QueD, 6-pyruvoyl-tetrahydropterin synthase (COG0720; EC 4.1.2.50): TC41_RS09460 (WP_041695286.1, 155 aa)
  7,8-dihydroneopterin 3'-triphosphate + H2O = 6-carboxy-5,6,7,8-tetrahydropterin + triphosphate + acetaldehyde + 2 H(+)
- QueE, 7-carboxy-7-deazaguanine synthase NrdG/QueE (COG0602; EC:4.3.99.3): TC41_RS09465 (WP_014464817.1, 257 aa)
  6-carboxy-5,6,7,8-tetrahydropterin + H(+) = 7-carboxy-7-carbaguanine + NH4(+)
- QueFC, NADPH-dependent 7-cyano-7-deazaguanine reductase QueF, C-terminal domain (COG0780; EC 1.7.1.13): TC41_RS10030 (WP_008341475.1, 117 aa)
  7-aminomethyl-7-carbaguanine + 2 NADP(+) = 7-cyano-7-carbaguanine + 2 NADPH + 3 H(+)
- QueG, Epoxyqueuosine reductase QueG (queuosine biosynthesis) (COG1600; EC 1.17.99.6): TC41_RS02700 (WP_014463442.1, 425 aa)
  epoxyqueuosine(34) in tRNA + AH2 = queuosine(34) in tRNA + A + H2O
- SpoU, tRNA G18 (ribose-2'-O)-methylase SpoU (COG0566; EC 2.1.1.34): TC41_RS10485 (WP_014465026.1, 262 aa), TC41_RS10530 (WP_041695339.1, 261 aa), TC41_RS14180 (WP_041695518.1, 255 aa)
  guanosine(18) in tRNA + S-adenosyl-L-methionine = 2'-O-methylguanosine(18) in tRNA + S-adenosyl-L-homocysteine + H(+)
- TadA, tRNA(Arg) A34 adenosine deaminase TadA (COG0590; EC 3.5.4.33): TC41_RS00570 (WP_014463022.1, 161 aa)
  adenosine(34) in tRNA + H2O + H(+) = inosine(34) in tRNA + NH4(+)
- RluF, tRNA(Tyr)-35 pseudouridylate synthase RluF (COG1187): TC41_RS07535 (WP_014464425.1, 273 aa), TC41_RS13340 (WP_014465598.1, 245 aa)
- Tgt, Queuine/archaeosine tRNA-ribosyltransferase (COG0343; EC 2.4.2.29): TC41_RS10235 (WP_041695324.1, 379 aa)
  7-aminomethyl-7-carbaguanine + guanosine(34) in tRNA = 7-aminomethyl-7-carbaguanosine(34) in tRNA + guanine
- TilS, tRNA(Ile)-lysidine synthase TilS/MesJ or tRNA-C32 2-thiocytidine synthase TtcA (COG0037; EC 6.3.4.19;EC 2.8.1.-): TC41_RS01165 (WP_237699993.1, 465 aa)
  cytidine(34) in tRNA(Ile2) + L-lysine + ATP = lysidine(34) in tRNA(Ile2) + AMP + diphosphate + H(+)
- Trm4, tRNA-C34 or C48 C5-methylase Trm4/Trm9 (COG0144; EC:2.1.1.229;EC 2.1.1.-): TC41_RS05770 (WP_041695100.1, 451 aa), TC41_RS10035 (WP_014464935.1, 477 aa)
  5-(carboxymethyl)uridine(34) in tRNA + S-adenosyl-L-methionine = 5-(2-methoxy-2-oxoethyl)uridine(34) in tRNA + S-adenosyl-L-homocysteine
- TrmA, tRNA/tmRNA/rRNA uracil-C5-methylase, TrmA/RlmC/RlmD family (COG2265; EC 2.1.1.35;EC 2.1.1.189;EC 2.1.1.190): TC41_RS03065 (WP_014463520.1, 449 aa)
  uridine(54) in tRNA + S-adenosyl-L-methionine = 5-methyluridine(54) in tRNA + S-adenosyl-L-homocysteine + H(+); uridine(747) in 23S rRNA + S-adenosyl-L-methionine = 5-methyluridine(747) in 23S rRNA + S-adenosyl-L-homocysteine + H(+); uridine(1939) in 23S rRNA + S-adenosyl-L-methionine = 5-methyluridine(1939) in 23S rRNA + S-adenosyl-L-homocysteine + H(+)
- TrmFO, Folate-dependent tRNA-U54 methylase TrmFO/GidA (COG1206; EC 2.1.1.74): TC41_RS06070 (WP_014464134.1, 437 aa)
  (1) uridine(54) in tRNA + (6R)-5,10-methylene-5,6,7,8-tetrahydrofolate + NADH + H(+) = 5-methyluridine(54) in tRNA + (6S)-5,6,7,8-tetrahydrofolate + NAD(+). (2) uridine(54) in tRNA + (6R)-5,10-methylene-5,6,7,8-tetrahydrofolate + NADPH + H(+) = 5-methyluridine(54) in tRNA + (6S)-5,6,7,8-tetrahydrofolate + NADP(+)
- Dcm, tRNA-C38 C5-methylase DNMT2/TRDMT1 (COG0270; EC 2.1.1.204): TC41_RS11265 (WP_014465176.1, 409 aa)
  cytidine(38) in tRNA + S-adenosyl-L-methionine = 5-methylcytidine(38) in tRNA + S-adenosyl-L-homocysteine + H(+)
- CmoM, tRNA-U34 5-carboxymethoxyuridine methylase CmoM (COG2227; EC:2.1.1.-): TC41_RS04185 (WP_237700028.1, 358 aa)
- TapT, tRNA-U47 aminocarboxypropyltransferase TapT (COG1187; EC:2.5.1.25): TC41_RS07535 (WP_014464425.1, 273 aa), TC41_RS13340 (WP_014465598.1, 245 aa)
  a uridine in tRNA + S-adenosyl-L-methionine = a 3-[(3S)-3-amino-3-carboxypropyl]uridine in tRNA + S-methyl-5'-thioadenosine + H(+)
- TrmK, tRNA-A22 N1-methylase (COG2384; EC 2.1.1.217): TC41_RS09605 (WP_014464843.1, 256 aa)
  adenosine(22) in tRNA + S-adenosyl-L-methionine = N(1)-methyladenosine(22) in tRNA + S-adenosyl-L-homocysteine + H(+)
- TrmL, tRNA(Leu) C34 or U34 (ribose-2'-O)-methylase TrmL, contains SPOUT domain (COG0219; EC 2.1.1.207): TC41_RS02730 (WP_014463448.1, 154 aa)
  (1) cytidine(34) in tRNA + S-adenosyl-L-methionine = 2'-O-methylcytidine(34) in tRNA + S-adenosyl-L-homocysteine + H(+). (2) 5-carboxymethylaminomethyluridine(34) in tRNA(Leu) + S-adenosyl-L-methionine = 5-carboxymethylaminomethyl-2'-O-methyluridine(34) in tRNA(Leu) + S-adenosyl-L-homocysteine + H(+)
- TrmR, tRNA 5-hydroxyU34 O-methylase TrmR/YrrM (COG4122; EC 2.1.1.-): TC41_RS02945 (WP_041694957.1, 211 aa)
- TruA, tRNA-U38,U39,U40 pseudouridine synthase TruA (COG0101; EC 5.4.99.12): TC41_RS13935 (WP_041695508.1, 262 aa)
  uridine(38/39/40) in tRNA = pseudouridine(38/39/40) in tRNA
- TruB, tRNA-U55 pseudouridine synthase TruB (COG0130; EC 5.4.99.25): TC41_RS06355 (WP_014464189.1, 302 aa)
  uridine(55) in tRNA = pseudouridine(55) in tRNA
Not found in this genome: MiaE (COG4445), TcdA (COG1179), Bud32 (COG3642), Pcc1 (COG2892), MnmC (COG4121), QueC (COG0603), CCA1 (COG1746), Cgi121 (COG1617), Gcd14 (COG2519), Pus10 (COG1258), SEN2 (COG1676), SelU (COG2603), Tan1 (COG1818), Thg1 (COG4021), TiaS (COG1571), TmcA (COG1444), TmcAL (COG1323), Trl1 (COG5324), Trm5 (COG2520), Trm7 (COG0293), TrmJ (COG0565), CmoB (COG0500), TrmN6 (COG4123), TrmO (COG1720), TrmY (COG1901), Trm1 (COG1867), Trm10 (COG2419), Trm14 (COG0116), TruD (COG0585), Tyw1 (COG0731), Tyw3 (COG1590),  (COG2117)
